Glycerolipid metabolism in Colius striatus

Class: Lipid metabolism. Proteins placed by automatic annotation (unreviewed entries).

Member: diacylglycerol kinase (ATP) (EC 2.7.1.107). Genes: N325_05279 (A0A091K9X3), N325_11448 (A0A091KC12)
  a 1,2-diacyl-sn-glycerol + ATP = a 1,2-diacyl-sn-glycero-3-phosphate + ADP + H(+) [RHEA:10272]
  1,2-di-(9Z-octadecenoyl)-sn-glycerol + ATP = 1,2-di-(9Z-octadecenoyl)-sn-glycero-3-phosphate + ADP + H(+) [RHEA:40327]
Member: diacylglycerol kinase (ATP) (EC 2.7.1.107). Genes: N325_02886 (A0A091JWD6)
  a 1,2-diacyl-sn-glycerol + ATP = a 1,2-diacyl-sn-glycero-3-phosphate + ADP + H(+) [RHEA:10272]
  1,2-di-(9Z-octadecenoyl)-sn-glycerol + ATP = 1,2-di-(9Z-octadecenoyl)-sn-glycero-3-phosphate + ADP + H(+) [RHEA:40327]
  1-octadecanoyl-2-(5Z,8Z,11Z,14Z-eicosatetraenoyl)-sn-glycerol + ATP = 1-octadecanoyl-2-(5Z,8Z,11Z,14Z-eicosatetraenoyl)-sn-glycero-3-phosphate + ADP + H(+) [RHEA:40323]
Member: diacylglycerol kinase (ATP) (EC 2.7.1.107); alkylglycerol kinase (EC 2.7.1.93). Genes: N325_01799 (A0A091K223)
  a 1,2-diacyl-sn-glycerol + ATP = a 1,2-diacyl-sn-glycero-3-phosphate + ADP + H(+) [RHEA:10272]
  1,2-di-(9Z-octadecenoyl)-sn-glycerol + ATP = 1,2-di-(9Z-octadecenoyl)-sn-glycero-3-phosphate + ADP + H(+) [RHEA:40327]
  1-octadecanoyl-2-(5Z,8Z,11Z,14Z-eicosatetraenoyl)-sn-glycerol + ATP = 1-octadecanoyl-2-(5Z,8Z,11Z,14Z-eicosatetraenoyl)-sn-glycero-3-phosphate + ADP + H(+) [RHEA:40323]
  1,2-didecanoyl-sn-glycerol + ATP = 1,2-didecanoyl-sn-glycero-3-phosphate + ADP + H(+) [RHEA:43428]
  1-O-alkyl-2-acyl-sn-glycerol + ATP = 1-O-alkyl-2-acyl-sn-glycero-3-phosphate + ADP + H(+) [RHEA:44072]
  a 1-O-alkyl-sn-glycerol + ATP = a 1-O-alkyl-sn-glycero-3-phosphate + ADP + H(+) [RHEA:16937]
  1-O-hexadecyl-sn-glycerol + ATP = 1-O-hexadecyl-sn-glycero-3-phosphate + ADP + H(+) [RHEA:41672]
  1-O-hexadecyl-2-acetyl-sn-glycerol + ATP = 1-O-hexadecyl-2-acetyl-sn-glycero-3-phosphate + ADP + H(+) [RHEA:41676]
  1-O-hexadecyl-2-(5Z,8Z,11Z,14Z-eicosatetraenoyl)-sn-glycerol + ATP = 1-O-hexadecyl-2-(5Z,8Z,11Z,14Z-eicosatetraenoyl)-sn-glycero-3-phosphate + ADP + H(+) [RHEA:40403]
  1-hexadecanoyl-2-(9Z-octadecenoyl)-sn-glycerol + ATP = 1-hexadecanoyl-2-(9Z-octadecenoyl)-sn-glycero-3-phosphate + ADP + H(+) [RHEA:43416]
  1-O-hexadecyl-2-(9Z-octadecenoyl)-sn-glycerol + ATP = 1-O-hexadecyl-2-(9Z-octadecenoyl)-sn-glycero-3-phosphate + ADP + H(+) [RHEA:40407]
  1-eicosanoyl-2-(5Z,8Z,11Z,14Z)-eicosatetraenoyl-sn-glycerol + ATP = 1-eicosanoyl-2-(5Z,8Z,11Z,14Z)-eicosatetraenoyl-sn-glycero-3-phosphate + ADP + H(+) [RHEA:40331]
  1-hexadecanoyl-2-(5Z,8Z,11Z,14Z-eicosatetraenoyl)-sn-glycerol + ATP = 1-hexadecanoyl-2-(5Z,8Z,11Z,14Z-eicosatetraenoyl)-sn-glycero-3-phosphate + ADP + H(+) [RHEA:40335]
  1,2-di-(5Z,8Z,11Z,14Z)-eicosatetraenoyl-sn-glycerol + ATP = 1,2-di-(5Z,8Z,11Z,14Z)-eicosatetraenoyl-sn-glycero-3-phosphate + ADP + H(+) [RHEA:40351]
  1-octadecanoyl-2-(4Z,7Z,10Z,13Z,16Z,19Z-docosahexaenoyl)-sn-glycerol + ATP = 1-octadecanoyl-2-(4Z,7Z,10Z,13Z,16Z,19Z-docosahexaenoyl)-sn-glycero-3-phosphate + ADP + H(+) [RHEA:40359]
  1-octadecanoyl-2-(9Z-octadecenoyl)-sn-glycerol + ATP = 1-octadecanoyl-2-(9Z-octadecenoyl)-sn-glycero-3-phosphate + ADP + H(+) [RHEA:43424]
  1-(9Z-octadecenoyl)-2-hexadecanoyl-sn-glycerol + ATP = 1-(9Z)-octadecenoyl-2-hexadecanoyl-sn-glycero-3-phosphate + ADP + H(+) [RHEA:43420]
  1,2-ditetradecanoyl-sn-glycerol + ATP = 1,2-ditetradecanoyl-sn-glycero-3-phosphate + ADP + H(+) [RHEA:43444]
Member: diacylglycerol kinase (ATP) (EC 2.7.1.107). Genes: N325_01599 (A0A091K189)
  a 1,2-diacyl-sn-glycerol + ATP = a 1,2-diacyl-sn-glycero-3-phosphate + ADP + H(+) [RHEA:10272]
  1,2-di-(9Z-octadecenoyl)-sn-glycerol + ATP = 1,2-di-(9Z-octadecenoyl)-sn-glycero-3-phosphate + ADP + H(+) [RHEA:40327]
  1-octadecanoyl-2-(9Z,12Z)-octadecadienoyl-sn-glycerol + ATP = 1-octadecanoyl-2-(9Z,12Z-octadecadienoyl)-sn-glycero-3-phosphate + ADP + H(+) [RHEA:40339]
  1-eicosanoyl-2-(5Z,8Z,11Z,14Z)-eicosatetraenoyl-sn-glycerol + ATP = 1-eicosanoyl-2-(5Z,8Z,11Z,14Z)-eicosatetraenoyl-sn-glycero-3-phosphate + ADP + H(+) [RHEA:40331]
  1-hexadecanoyl-2-(5Z,8Z,11Z,14Z-eicosatetraenoyl)-sn-glycerol + ATP = 1-hexadecanoyl-2-(5Z,8Z,11Z,14Z-eicosatetraenoyl)-sn-glycero-3-phosphate + ADP + H(+) [RHEA:40335]
  1,2-di-(5Z,8Z,11Z,14Z)-eicosatetraenoyl-sn-glycerol + ATP = 1,2-di-(5Z,8Z,11Z,14Z)-eicosatetraenoyl-sn-glycero-3-phosphate + ADP + H(+) [RHEA:40351]
  1,2-di-(9Z,12Z-octadecadienoyl)-sn-glycerol + ATP = 1,2-di-(9Z,12Z-octadecadienoyl)-sn-glycero-3-phosphate + ADP + H(+) [RHEA:40355]
Member: diacylglycerol kinase (ATP) (EC 2.7.1.107); alkylglycerol kinase (EC 2.7.1.93). Genes: N325_03946 (A0A091KWE6)
  1,2-di-(9Z-octadecenoyl)-sn-glycerol + ATP = 1,2-di-(9Z-octadecenoyl)-sn-glycero-3-phosphate + ADP + H(+) [RHEA:40327]
  a 1,2-diacyl-sn-glycerol + ATP = a 1,2-diacyl-sn-glycero-3-phosphate + ADP + H(+) [RHEA:10272]
  1-octadecanoyl-2-(5Z,8Z,11Z,14Z-eicosatetraenoyl)-sn-glycerol + ATP = 1-octadecanoyl-2-(5Z,8Z,11Z,14Z-eicosatetraenoyl)-sn-glycero-3-phosphate + ADP + H(+) [RHEA:40323]
  1-O-hexadecyl-sn-glycerol + ATP = 1-O-hexadecyl-sn-glycero-3-phosphate + ADP + H(+) [RHEA:41672]
  1-O-hexadecyl-2-acetyl-sn-glycerol + ATP = 1-O-hexadecyl-2-acetyl-sn-glycero-3-phosphate + ADP + H(+) [RHEA:41676]
  1-O-alkyl-2-acyl-sn-glycerol + ATP = 1-O-alkyl-2-acyl-sn-glycero-3-phosphate + ADP + H(+) [RHEA:44072]
  a 1-O-alkyl-sn-glycerol + ATP = a 1-O-alkyl-sn-glycero-3-phosphate + ADP + H(+) [RHEA:16937]
